Nutrient uptake > transition metal homeostasis > metallochaperone activities
Marchantia polymorpha, MapMan bin assignment (MapMan store resource 538)

Identifier: 25.4.3
Parent bin: Nutrient uptake > transition metal homeostasis
Child terms with annotated genes: Nutrient uptake > transition metal homeostasis > metallochaperone activities > copper chaperone (ATX/CCH) (1); Nutrient uptake > transition metal homeostasis > metallochaperone activities > metallothionein (MT) (5); Nutrient uptake > transition metal homeostasis > metallochaperone activities > iron storage protein (FER) (2)

Nutrient uptake > transition metal homeostasis > metallochaperone activities > copper chaperone (ATX/CCH) (1):
mapoly0058s0015

Nutrient uptake > transition metal homeostasis > metallochaperone activities > metallothionein (MT) (5):
mapoly0010s0179, mapoly0062s0056, mapoly0062s0057, mapoly0062s0061, mapoly0062s0124

Nutrient uptake > transition metal homeostasis > metallochaperone activities > iron storage protein (FER) (2):
mapoly0006s0054, mapoly0107s0025
